L-lysine degradation via saccharopine pathway in Plasmodiophora brassicae

Class: Amino-acid degradation. Proteins placed by automatic annotation (unreviewed entries).

Other members. Genes: PBRA_004612 (A0A0G4ILE2), PBRA_008607 (A0A0G4J298)
